Regulatory network of nutrient accumulation

Organism: Salvia hispanica
Source: Plant Reactome R-SHI-9626305

Inferred computationally, by protein orthology, from the curated rice pathway; names of forms and residue numbers follow that pathway's proteins.

Part of: Seed development
Sub-pathways:
- Starch biosynthesis

Steps (the source gives no order; links and order are inferred where one step's product is used by another):

Step 1: Physical interaction of GPA3 with VPS9A
Reaction: Homologues of GPA3 [trans-Golgi network membrane] + g8149 [cytosol] → GPA3-VPS9a complex [trans-Golgi network membrane]
Where:
  Homologues of GPA3 = any of g7517, g11766
  GPA3-VPS9a complex = complex of Homologues of GPA3, g8149
Followed by: step 2, step 3

Step 2: Conversion of Rab5a:GDP into Rab5a:GTP
Reaction: Rab5a:GDP [Golgi-associated vesicle] + GTP [cytosol] → Rab5a:GTP [Golgi-associated vesicle] + GDP [cytosol]
Activators (+): GPA3-VPS9a complex [trans-Golgi network membrane]
Where:
  Rab5a:GDP = complex of Homologues of Rab5a, GDP
  Homologues of Rab5a = any of g33187, g35956, g25294, g13538
  Rab5a:GTP = complex of Homologues of Rab5a, GTP
Followed by: step 3

Step 3: Physical interaction of GPA3 with Rab5a via VPS9a
Reaction: GPA3-VPS9a complex [trans-Golgi network membrane] + Rab5a:GTP [Golgi-associated vesicle] → GPA3-VPS9a-Rab5a:GTP [Golgi-associated vesicle]
Where:
  GPA3-VPS9a-Rab5a:GTP = complex of GPA3-VPS9a complex, Rab5a:GTP

Step 4: Synthesis of highly branched alpha-glucan
Reaction: a 1,4-alpha-D-glucan → a 1,4-alpha-D-glucan
Compartment: plastid stroma
Catalysed by: g20497, 1,4-alpha-glucan branching enzyme activity (EC 2.4.1.18)
Where:
  a 1,4-alpha-D-glucan = (1->4)-alpha-D-glucan
Followed by: step 5

Step 5: Synthesis of amylopectin
Reaction: a 1,4-alpha-D-glucan → amylopectin
Compartment: plastid stroma
Catalysed by: g21116, isoamylase activity (EC 3.2.1.68)

Participating genes (sub-pathways included) (21): g10968, g11098, g11766, g13538, g14513, g15746, g17432, g18780, g20497, g21116, g25294, g25646, g33187, g34640, g34821, g35956, g39322, g42727, g43890, g7517, g8149